One subsystem of 2764712.3 (emmamglass/ProbioticsAndWomensHealth), a genome-scale metabolic model of Lentihominibacter faecis: 41 reactions.
The model file names no subsystems; reactions are grouped by the subsystem or pathway that their identifiers have in BiGG, VMH, KEGG or MetaCyc, so a group may be only a fragment of its pathway.

reaction | equation | compartment | EC | gene rule | PMID
Cotransport of L-leucine and H+ | 2 H+ [extracellular] + 2 L-Leucine [extracellular] <=> 2 H+ [cytosol] + 2 L-Leucine [cytosol] | several | - | - | -
deoxyuridine transport via diffusion (extracellular to periplasm) | Deoxyuridine [extracellular] <=> Deoxyuridine [cytosol] | several | - | - | -
Nonpolar-Amino-Acid-Transporting Atpase | H2O [extracellular] + L-Tryptophan [extracellular] + ATP [cytosol] => ADP [cytosol] + Phosphate [cytosol] + L-Tryptophan [cytosol] + H+ [cytosol] | several | 3.6.3.22 | - | -
Trithionate Reductase | Trithionate [extracellular] + Menaquinol 8 [extracellular] <=> Menaquinone 8 [cytosol] + Sulfite [cytosol] + H2S2O3 [cytosol] | several | - | - | -
Pantothenate transport via diffusion (extracellular to periplasm) | PAN [extracellular] <=> PAN [cytosol] | several | - | - | -
Cotransport of L-phenylalanine and H+ | 2 L-Phenylalanine [extracellular] + 2 H+ [extracellular] <=> 2 L-Phenylalanine [cytosol] + 2 H+ [cytosol] | several | - | - | -
Abc-Type Manganese Permease Complex | Mn2+ [extracellular] + H2O [extracellular] + ATP [cytosol] <=> Mn2+ [cytosol] + ADP [cytosol] + Phosphate [cytosol] + H+ [cytosol] | several | 3.6.3.35, 3.A.1.15.-, 7.2.2.c | - | -
Chloride/Proton Antiport | 2 Cl- [extracellular] + H+ [extracellular] <=> H+ [cytosol] + 2 Cl- [cytosol] | several | - | - | -
calcium efflux  via ABC system | Ca2+ [extracellular] + H2O [extracellular] + ATP [cytosol] <=> Ca2+ [cytosol] + ADP [cytosol] + Phosphate [cytosol] + H+ [cytosol] | several | 3.6.3.-, 3.6.3.8, 7.2.2.h | - | -
Nonpolar-Amino-Acid-Transporting Atpase | L-Proline [extracellular] + H2O [extracellular] + ATP [cytosol] => ADP [cytosol] + Phosphate [cytosol] + H+ [cytosol] + L-Proline [cytosol] | several | 3.6.3.22 | - | -
Cotransport of L-methionine and H+ | 2 L-Methionine [extracellular] + 2 H+ [extracellular] <=> 2 L-Methionine [cytosol] + 2 H+ [cytosol] | several | - | - | -
D-Glucose 6-phosphate transport via proton symport | D-glucose-6-phosphate [extracellular] + H+ [extracellular] <=> H+ [cytosol] + D-glucose-6-phosphate [cytosol] | several | - | - | -
Glucose-6-phosphate transport via phosphate antiport | D-glucose-6-phosphate [extracellular] + 2 Phosphate [extracellular] <=> 2 Phosphate [cytosol] + D-glucose-6-phosphate [cytosol] | several | - | - | -
Pyridoxine active transporter | H2O [cytosol] + ATP [cytosol] + Pyridoxol [extracellular] => ADP [cytosol] + Phosphate [cytosol] + H+ [cytosol] + Pyridoxol [cytosol] | several | - | - | -
nitrite Reductase (Menaquinole-8, periplasm) | Nitrite [extracellular] + H+ [extracellular] + 3 Menaquinol 8 [extracellular] => 2 H2O [cytosol] + NH3 [cytosol] + 3 Menaquinone 8 [cytosol] | several | - | - | -
Folate Transport (Plasma Membrane) | Folate [extracellular] <=> Folate [cytosol] | several | - | - | -
ATP phosphohydrolase (polar-amino-acid-importing) | H2O [extracellular] + ATP [cytosol] + L-Tyrosine [extracellular] => ADP [cytosol] + Phosphate [cytosol] + H+ [cytosol] + L-Tyrosine [cytosol] | several | 3.6.3.21 | - | -
Mg2+-Importing Atpase | H2O [extracellular] + ATP [cytosol] + Mg [extracellular] => ADP [cytosol] + Phosphate [cytosol] + H+ [cytosol] + Mg [cytosol] | several | 3.6.3.2, 7.2.2.m | - | -
Nicotinamide Transport | Nicotinamide [extracellular] <=> Nicotinamide [cytosol] | several | - | - | -
inosine transport via diffusion (extracellular to periplasm) | Inosine [extracellular] <=> Inosine [cytosol] | several | - | - | -
Riboflavin permease | Riboflavin [extracellular] <=> Riboflavin [cytosol] | several | - | - | -
Nonpolar-Amino-Acid-Transporting Atpase | L-Valine [extracellular] + H2O [extracellular] + ATP [cytosol] => ADP [cytosol] + Phosphate [cytosol] + H+ [cytosol] + L-Valine [cytosol] | several | 3.6.3.22 | - | -
sulfate transport via sodium symport | Sulfate [extracellular] + 2 Na+ [extracellular] <=> Sulfate [cytosol] + 2 Na+ [cytosol] | several | - | - | -
Rxnbwi-115367.Ce | Co2+ [extracellular] + H2O [extracellular] + ATP [cytosol] <=> ADP [cytosol] + Phosphate [cytosol] + H+ [cytosol] + Co2+ [cytosol] | several | - | - | -
Biotin ABC transporter | BIOT [extracellular] + H2O [extracellular] + ATP [cytosol] => ADP [cytosol] + Phosphate [cytosol] + H+ [cytosol] + BIOT [cytosol] | several | - | - | -
Monosaccharide-Transporting Atpase | Thyminose [extracellular] + H2O [extracellular] + ATP [cytosol] => ADP [cytosol] + Phosphate [cytosol] + H+ [cytosol] + Thyminose [cytosol] | several | 3.6.3.17 | - | -
Light_rxn_1 | 2 NADPH [cytosol] + O2 [cytosol] + 14 H+ [cytosol] => 2 H2O [extracellular] + 2 NADP [cytosol] + 12 H+ [extracellular] | several | - | - | -
Thiamine Transport Via Abc System | Thiamin [extracellular] + H2O [extracellular] + ATP [cytosol] => ADP [cytosol] + Phosphate [cytosol] + H+ [cytosol] + Thiamin [cytosol] | several | 7.6.2.p | - | -
Light_rxn_2 | 3 ADP [cytosol] + 3 Phosphate [extracellular] + 14 H+ [extracellular] <=> 3 H2O [cytosol] + 3 ATP [cytosol] + 11 H+ [cytosol] | several | - | - | -
L-Isoleucine Transport In Via Sodium Symport | L-Isoleucine [extracellular] + Na+ [extracellular] <=> L-Isoleucine [cytosol] + Na+ [cytosol] | several | - | - | -
Cotransport of L-serine and H+ | 2 L-Serine [extracellular] + 2 H+ [extracellular] <=> 2 L-Serine [cytosol] + 2 H+ [cytosol] | several | - | - | -
Cotransport of L-alanine and H+ | 2 L-Alanine [extracellular] + 2 H+ [extracellular] <=> 2 L-Alanine [cytosol] + 2 H+ [cytosol] | several | - | - | -
aspartate-glutamate peroxisomal shuttle | L-Glutamate [extracellular] + L-Aspartate [extracellular] <=> L-Glutamate [cytosol] + L-Aspartate [cytosol] | several | - | - | -
Cotransport of L-histidine and H+ | 2 H+ [extracellular] + 2 L-Histidine [extracellular] <=> 2 H+ [cytosol] + 2 L-Histidine [cytosol] | several | - | - | -
L-threonine  via sodium symport (periplasm) | L-Threonine [extracellular] + Na+ [extracellular] <=> L-Threonine [cytosol] + Na+ [cytosol] | several | - | - | -
D-Glucose Transport Via Pep:Pyr Pts | D-Glucose [extracellular] + Phosphoenolpyruvate [cytosol] => Pyruvate [cytosol] + D-glucose-6-phosphate [cytosol] | several | - | - | -
sodium independent glutamine/arginine exchange | L-Arginine [extracellular] + L-Glutamine [extracellular] <=> L-Arginine [cytosol] + L-Glutamine [cytosol] | several | - | - | -
L-lysine transport via diffusion (extracellular to periplasm) | L-Lysine [extracellular] <=> L-Lysine [cytosol] | several | - | - | -
Cotransport of L-glycine and H+ | 2 Glycine [extracellular] + 2 H+ [extracellular] <=> 2 Glycine [cytosol] + 2 H+ [cytosol] | several | - | - | -
Cotransport of L-cysteine and H+ | 2 H+ [extracellular] + 2 L-Cysteine [extracellular] <=> 2 H+ [cytosol] + 2 L-Cysteine [cytosol] | several | - | - | -
Asparagine/Na+ symporter | L-Asparagine [extracellular] + Na+ [extracellular] <=> L-Asparagine [cytosol] + Na+ [cytosol] | several | - | - | -

Subsystem: Transport